# Herpes simplex virus 1 infection - Anolis carolinensis (green anole)
KEGG pathway acs05168
Organism: Anolis carolinensis (green anole) (Eukaryotes > Animals > Reptiles > Squamata)
Genes are placed on KEGG's reference pathway by orthology. The organism may not use every step.
Class: Human Diseases > Infectious disease: viral

Interactions and regulation (reference wiring, genes placed by orthology):
* Key: -> activation, -| inhibition, => induced expression, =| repressed expression, --- binding, -+- dissociation, ..> indirect effect, -/- lost interaction, ... state change.
* tnfsf14 -> tnfrsf14
* tnfrsf14 -> traf2/traf5/100566904 [TRAF2]
* traf2/traf5/100566904 [TRAF2] ..> chuk/ikbkb/ikbkg (phosphorylation)
* chuk/ikbkb/ikbkg phosphorylates nfkbia
* the complex of itga5 + itgb3 -> src
* src -> syk
* tlr2 group (tlr2, cd14, 100564196 [TLR2], 100564690 [TLR2], 103278612 [TLR2]) -> myd88
* myd88 -> the complex of irak4 + irak1 + traf6
* the complex of irak4 + irak1 + traf6 -> chuk; the complex of tab1/tab2 + map3k7
* the complex of tab1/tab2 + map3k7 -> chuk/ikbkb/ikbkg
* chuk -> irf7
* irf7 => 100562865 [IFNA]/103277687 [IFNA]
* rela => birc2; rela
* c3 group (c3, 100560431 [C3], 100566793 [C3], 100566988 [C3]) --- cfp
* tlr3 -> ticam1
* ticam1 -> the complex of irak4 + irak1 + traf6
* rela => il6; 100561101 [TNF]/103278072 [TNF]; il12b/103282245 [IL12B]
* cgas -> Cyclic GMP-AMP
* Cyclic GMP-AMP -> sting1
* sting1 --- tbk1
* tbk1 -> irf3/irf7
* irf3/irf7 => 100562865 [IFNA]/103277687 [IFNA]
* traf3 -> the complex of ikbke + tbk1
* the complex of ikbke + tbk1 -> irf3/irf7 (phosphorylation)
* eif2ak2 phosphorylates eif2s1
* oas1 -> 2-5A
* 2-5A -> rnasel
* ppp1cb/ppp1ca/ppp1cc -| eif2s1 (dephosphorylation)
* 100562865 [IFNA]/103277687 [IFNA] -> ifnar1/ifnar2
* ifnar1/ifnar2 --- jak1/tyk2
* jak1/tyk2 -> stat1/stat2 (phosphorylation)
* stat1/stat2 => eif2ak2; oas1
* ifngr1/ifngr2 --- jak1/jak2
* jak1/jak2 -> stat1 (phosphorylation)
* stat1 => eif2ak2; oas1
* socs3/100560082 [SOCS3] -| jak1/tyk2
* irf9/103282327 [IRF9] --- stat1/stat2
* tap2/103282465 [ABCB2] --- the complex of pdia3 + calr/calr3/100557361 [CALR]
* the complex of pdia3 + calr/calr3/100557361 [CALR] --- 100551708 [MHC1] group (100551708 [MHC1], 100552040 [MHC1], 100552169 [MHC1], 100552615 [MHC1], 100554399 [MHC1], 100554718 [MHC1], 100554781 [MHC1], 100555175 [MHC1], 100559565 [MHC1], 100559978 [MHC1], 100560414 [MHC1], 100564487 [MHC1], 100565211 [MHC1], 100565608 [MHC1], 100565740 [MHC1], 100566979 [MHC1], 100568154 [MHC1], 103277534 [MHC1], 103281720 [MHC1], 107982247 [MHC1], 107982488 [MHC1])
* 100551708 [MHC1] group --- b2m
* cd74 --- 100552026 [MHC2] group (100552026 [MHC2], 100556747 [MHC2], 100558183 [MHC2], 100565499 [MHC2], 103281954 [MHC2])
* srpk1 -> srsf1 group (srsf1, srsf2, srsf3, srsf5, srsf6, srsf7, srsf9, 100556404 [SRSF4_5_6], 100562311 [SRSF4_5_6]) (phosphorylation)
* srsf1 group -/- nxf1
* pik3ca group (pik3ca, pik3cb, pik3cd, pik3r3, pik3r2, pik3r1, 100567364 [PIK3CA_B_D]) -> Phosphatidylinositol-3,4,5-trisphosphate
* Phosphatidylinositol-3,4,5-trisphosphate -> akt3/akt2/akt1
* akt3/akt2/akt1 -| the complex of tsc1 + tsc2
* the complex of tsc1 + tsc2 -| rheb
* rheb -> mtor
* mtor -| eif4ebp1
* faslg -> fas
* fas -> fadd
* 100561101 [TNF]/103278072 [TNF] -> 100556341 [TNFRSF1A]
* 100556341 [TNFRSF1A] -> tradd (indirect effect)
* tradd -> fadd
* bid -> bax/100561911 [BAX]; bak1
* bax/100561911 [BAX] -> 100559887 [CYC]/100560655 [CYC]
* 100559887 [CYC]/100560655 [CYC] -> casp9
* casp9 -> casp3
* bak1 -> 100559887 [CYC]/100560655 [CYC]
* bcl2 -| bak1
* apaf1 -> casp9

Genes:
* pik3ca (100562345): phosphatidylinositol-4,5-bisphosphate 3-kinase catalytic subunit alpha [K00922; EC 2.7.1.153]
* pik3cb (100567254): phosphatidylinositol-4,5-bisphosphate 3-kinase catalytic subunit beta [K00922; EC 2.7.1.153]
* 100567364: phosphatidylinositol 4,5-bisphosphate 3-kinase catalytic subunit alpha isoform [K00922; EC 2.7.1.153]
* pik3cd (100568252): phosphatidylinositol-4,5-bisphosphate 3-kinase catalytic subunit delta [K00922; EC 2.7.1.153]
* rnasel (100553088): ribonuclease L [K01165]
* apaf1 (100556318): apoptotic peptidase activating factor 1 [K02084]
* 100561911: apoptosis regulator BAX [K02159]
* bax (100562834): apoptosis regulator BAX [K02159]
* bcl2 (100564886): apoptosis regulator Bcl-2 [K02161]
* casp3 (100563931): caspase 3 [K02187; EC 3.4.22.56]
* fadd (103279978): Fas associated via death domain [K02373]
* pik3r3 (100554618): phosphoinositide-3-kinase regulatory subunit 3 [K02649]
* pik3r2 (100555182): phosphoinositide-3-kinase regulatory subunit 2 [K02649]
* pik3r1 (100556883): phosphoinositide-3-kinase regulatory subunit 1 [K02649]
* 100561101: tumor necrosis factor [K03156]
* 103278072: tumor necrosis factor [K03156]
* 100556341: tumor necrosis factor receptor superfamily member 1A [K03158]
* tradd (100556836): TNFRSF1A associated via death domain [K03171]
* traf2 (100561141): TNF receptor associated factor 2 [K03173; EC 2.3.2.27]
* 100566904: TNF receptor-associated factor 2 [K03173; EC 2.3.2.27]
* traf3 (100555350): TNF receptor-associated factor 3 [K03174]
* traf6 (100561211): TNF receptor associated factor 6 [K03175; EC 2.3.2.27]
* eif2s1 (100554765): eukaryotic translation initiation factor 2 subunit alpha [K03237]
* eif2b1 (100558685): translation initiation factor eIF-2B subunit alpha [K03239]
* eif2b5 (100565917): translation initiation factor eIF-2B subunit epsilon [K03240]
* eif2b3 (100559259): translation initiation factor eIF-2B subunit gamma [K03241]
* eif2b4 (100553352): translation initiation factor eIF-2B subunit delta [K03680]
* eif2b2 (100552697): translation initiation factor eIF-2B subunit beta [K03754]
* c3 (100555124): complement C3 [K03990]
* 100560431: A.superbus venom factor 1 [K03990]
* 100566793: venom factor [K03990]
* 100566988: A.superbus venom factor 1 [K03990]
* faslg (100554702): Fas ligand [K04389]
* fas (100551688): Fas cell surface death receptor [K04390]
* casp9 (100560103): caspase 9 [K04399; EC 3.4.22.62]
* tab1 (100555014): TAK1-binding protein 1 [K04403]
* tab2 (100553005): TAK1-binding protein 2 [K04404]
* map3k7 (100554725): mitogen-activated protein kinase kinase kinase 7 [K04427; EC 2.7.11.25]
* jak2 (100552375): Janus kinase 2 [K04447; EC 2.7.10.2]
* tp53 (103282543): cellular tumor antigen p53 [K04451]
* akt3 (100553927): AKT serine/threonine kinase 3 [K04456; EC 2.7.11.1]
* akt2 (100555477): AKT serine/threonine kinase 2 [K04456; EC 2.7.11.1]
* akt1 (100556289): AKT serine/threonine kinase 1 [K04456; EC 2.7.11.1]
* chuk (100565922): conserved helix-loop-helix ubiquitous kinase [K04467; EC 2.7.11.10]
* bcl2l1 (100561922): BCL2 like 1 [K04570]
* irf9 (103282032): interferon regulatory factor 9 [K04693]
* 103282327: interferon regulatory factor 9 [K04693]
* 100560082: suppressor of cytokine signaling 3 [K04696]
* socs3 (100564374): suppressor of cytokine signaling 3 [K04696]
* bid (100563997): BH3 interacting domain death agonist [K04726]
* myd88 (100561767): myeloid differentiation primary response protein MyD88 [K04729]
* irak1 (100563977): interleukin 1 receptor associated kinase 1 [K04730; EC 2.7.11.1]
* irak4 (100556834): interleukin 1 receptor associated kinase 4 [K04733; EC 2.7.11.1]
* nfkbia (100554664): NFKB inhibitor alpha [K04734]
* rela (100556163): RELA proto-oncogene, NF-kB subunit [K04735]
* ifnar1 (103281135): interferon receptor 1 [K05130]
* ifnar2 (103281133): interferon receptor 2 [K05131]
* ifngr1 (103279436): interferon gamma receptor 1 [K05132]
* ifngr2 (103278369): interferon gamma receptor 2 [K05133]
* tnfrsf14 (103281548): tumor necrosis factor receptor superfamily member 14 [K05152]
* tlr3 (100558018): toll-like receptor 3 [K05401]
* il6 (103279135): interleukin 6 [K05405]
* tbk1 (100553575): TANK binding kinase 1 [K05410; EC 2.7.11.10]
* irf3 (100561376): interferon regulatory factor 3 [K05411]
* 100562865: interferon beta-like [K05414]
* 103277687: interferon beta-like [K05414]
* il12b (103277860): interleukin 12B [K05425]
* 103282245: interleukin-12 subunit beta-like [K05425]
* tnfsf14 (103277724): tumor necrosis factor superfamily member 14 [K05477]
* 103282465: antigen peptide transporter 1 [K05653; EC 7.4.2.14]
* tap2 (100559367): ATP-binding cassette, subfamily B (MDR/TAP), member 3 [K05654; EC 7.4.2.14]
* src (100558035): SRC proto-oncogene, non-receptor tyrosine kinase [K05704; EC 2.7.10.2]
* ticam1 (103281181): toll-like receptor adapter molecule 1 [K05842]
* syk (100554859): spleen associated tyrosine kinase [K05855; EC 2.7.10.2]
* nectin1 (100564991): poliovirus receptor-related protein 1 [K06081]
* ppp1cb (100552053): protein phosphatase 1 catalytic subunit beta [K06269; EC 3.1.3.16]
* ppp1ca (100558590): protein phosphatase 1 catalytic subunit alpha [K06269; EC 3.1.3.16]
* ppp1cc (100565990): protein phosphatase 1 catalytic subunit gamma [K06269; EC 3.1.3.16]
* itga5 (100566243): integrin subunit alpha 5 [K06484]
* itgb3 (100560980): integrin subunit beta 3 [K06493]
* cd74 (100555195): CD74 antigen [K06505]
* pvrl2 (100563439): poliovirus receptor-related protein 2 [K06531]
* nectin2 (107982278): poliovirus receptor-related protein 2 [K06531]
* 100551708: major histocompatibility complex class I-related gene protein-like [K06751]
* 100552040: major histocompatibility complex class I-related gene protein-like [K06751]
* 100552169: major histocompatibility complex class I-related gene protein [K06751]
* 100552615: class I histocompatibility antigen, F10 alpha chain [K06751]
* 100554399: class I histocompatibility antigen, F10 alpha chain-like [K06751]
* 100554718: H-2 class I histocompatibility antigen, Q9 alpha chain [K06751]
* 100554781: class I histocompatibility antigen, F10 alpha chain [K06751]
* 100555175: major histocompatibility complex class I-related gene protein [K06751]
* 100559565: class I histocompatibility antigen, F10 alpha chain [K06751]
* 100559978: H-2 class I histocompatibility antigen, Q9 alpha chain [K06751]
* 100560414: major histocompatibility complex class I-related gene protein [K06751]
* 100564487: major histocompatibility complex class I-related gene protein-like [K06751]
* 100565211: major histocompatibility complex class I-related gene protein-like [K06751]
* 100565608: major histocompatibility complex class I-related gene protein-like [K06751]
* 100565740: class I histocompatibility antigen, F10 alpha chain-like [K06751]
* 100566979: major histocompatibility complex class I-related gene protein [K06751]
* 100568154: major histocompatibility complex class I-related gene protein-like [K06751]
* 103277534: RLA class I histocompatibility antigen, alpha chain 11/11-like [K06751]
* 103281720: major histocompatibility complex class I-related gene protein [K06751]
* 107982247: class I histocompatibility antigen, F10 alpha chain-like [K06751]
* 107982488: uncharacterized LOC107982488 [K06751]
* 100552026: H-2 class II histocompatibility antigen, E-S beta chain [K06752]
* 100556747: H-2 class II histocompatibility antigen, A-R alpha chain [K06752]
* 100558183: HLA class II histocompatibility antigen, DR alpha chain [K06752]
* 100565499: class II histocompatibility antigen, M alpha chain [K06752]
* 103281954: class II histocompatibility antigen, M beta 1 chain [K06752]
* mtor (100565267): mechanistic target of rapamycin [K07203; EC 2.7.11.1]
* eif4ebp1 (100553993): eukaryotic translation initiation factor 4E binding protein 1 [K07205]
* tsc1 (100560493): tuberous sclerosis 1 [K07206]
* tsc2 (100552562): tuberous sclerosis 2 [K07207]
* rheb (100555861): Ras homolog enriched in brain [K07208]
* ikbkb (100551699): inhibitor of nuclear factor kappa B kinase subunit beta [K07209; EC 2.7.11.10]
* ikbkg (100567119): inhibitor of nuclear factor kappa B kinase subunit gamma [K07210]
* ikbke (100562496): inhibitor of nuclear factor kappa B kinase subunit epsilon [K07211; EC 2.7.11.10]
* ptpn11 (100559345): protein tyrosine phosphatase, non-receptor type 11 [K07293; EC 3.1.3.48]
* 100564881: tyrosine-protein phosphatase non-receptor type 11 [K07293; EC 3.1.3.48]
* b2m (100560544): beta-2-microglobulin [K08055]
* pdia3 (100552100): protein disulfide isomerase family A member 3 [K08056; EC 5.3.4.1]
* 100557361: calreticulin [K08057]
* calr (100560763): calreticulin [K08057]
* calr3 (103282913): calreticulin [K08057]
* 100559887: cytochrome c [K08738]
* 100560655: cytochrome c [K08738]
* pou2f2 (100555699): POU class 2 homeobox 2 [K09364]
* pou2f1 (100564579): POU class 2 homeobox 1 [K09364]
* pou2f3 (100565579): POU class 2 homeobox 3 [K09364]
* irf7 (103278516): interferon regulatory factor 7 [K09447]
* traf5 (100555319): TNF receptor-associated factor 5 [K09849]
* tlr2 (100564001): toll like receptor 2 [K10159]
* 100564196: toll-like receptor 2 type-2 [K10159]
* 100564690: toll-like receptor 2 [K10159]
* 103278612: toll-like receptor 2 [K10159]
* cd14 (103278613): CD14 molecule [K10159]
* jak1 (100559328): Janus kinase 1 [K11217; EC 2.7.10.2]
* tyk2 (100566727): tyrosine kinase 2 [K11219; EC 2.7.10.2]
* stat1 (100558595): signal transducer and activator of transcription 1 [K11220]
* stat2 (103277767): signal transducer and activator of transcription 2 [K11221]
* rigi (100565793): ATP-dependent RNA helicase DDX58 [K12646; EC 5.6.2.6]
* ifih1 (100553529): interferon-induced helicase C domain-containing protein 1 [K12647; EC 5.6.2.6]
* sting1 (100564513): transmembrane protein 173 [K12654]
* alyref (100552907): Aly/REF export factor [K12881]
* srsf1 (100555961): serine and arginine rich splicing factor 1 [K12890]
* srsf2 (100559180): serine and arginine rich splicing factor 2 [K12891]
* srsf3 (100555138): serine and arginine rich splicing factor 3 [K12892]
* srsf5 (100552543): serine and arginine rich splicing factor 5 [K12893]
* 100556404: serine/arginine-rich splicing factor 5 [K12893]
* 100562311: serine/arginine-rich splicing factor 4-like [K12893]
* srsf6 (100566509): serine and arginine rich splicing factor 6 [K12893]
* srsf7 (100557149): serine and arginine rich splicing factor 7 [K12896]
* bak1 (100564650): BCL2 antagonist/killer 1 [K14021]
* oas1 (100562806): 2'-5'-oligoadenylate synthetase [K14216; EC 2.7.7.84]
* nxf1 (100552817): nuclear RNA export factor 1 [K14284]
* hcfc1 (100563779): host cell factor 1 [K14966]
* srpk1 (100567999): SRSF protein kinase 1 [K15409; EC 2.7.11.1]
* cfp (100562473): complement factor properdin [K15412]
* birc2 (100554030): baculoviral IAP repeat containing 2 [K16060]
* eif2ak2 (100561872): eukaryotic translation initiation factor 2 alpha kinase 2 [K16195; EC 2.7.11.1]
* cgas (100567354): cyclic GMP-AMP synthase [K17834; EC 2.7.7.86]
* srsf9 (100556727): serine and arginine rich splicing factor 9 [K21123]
* hcfc2 (100563537): host cell factor 2 [K27390]
